EMBL GEMs Paraburkholderia caryophylli Ballard 720: Fatty acid activation
Organism: Paraburkholderia caryophylli Ballard 720
6 reactions and 2 genes.
The model file names no subsystems; reactions are grouped by the subsystem or pathway that their identifiers have in BiGG, VMH, KEGG or MetaCyc, so a group may be only a fragment of its pathway.

reaction | equation | compartment | EC | gene rule | PMID
FACOAL160: Fatty acid  CoA ligase  hexadecanoate | ATP + Coenzyme A + Hexadecanoate (n-C16:0) => AMP + Palmitoyl-CoA (n-C16:0CoA) + Diphosphate | cytosol | 6.2.1.3 | U0034_RS18640 or U0034_RS09895 | -
FACOAL161: Fatty acid  CoA ligase  hexadecenoate | ATP + Coenzyme A + Hexadecenoate (n-C16:1) => AMP + Hexadecenoyl-CoA (n-C16:1CoA) + Diphosphate | cytosol | - | U0034_RS18640 or U0034_RS09895 | -
FACOAL180: Fatty acid  CoA ligase  octadecanoate | ATP + Coenzyme A + Octadecanoate (n-C18:0) => AMP + Diphosphate + Stearoyl-CoA (n-C18:0CoA) | cytosol | 6.2.1.3 | U0034_RS18640 | -
FACOAL181: Fatty acid  CoA ligase  octadecenoate | ATP + Coenzyme A + Octadecenoate (n-C18:1) => AMP + Octadecenoyl-CoA (n-C18:1CoA) + Diphosphate | cytosol | - | U0034_RS18640 or U0034_RS09895 | -
FACOAL200: Fatty-acid--CoA ligase | ATP + Coenzyme A + Arachidic acid => AMP + Diphosphate + Arachidyl coenzyme A | cytosol | - | U0034_RS18640 | -
FACOAL80: Fatty-acid--CoA ligase (octanoate) | ATP + Coenzyme A + Octanoate (n-C8:0) => AMP + Octanoyl-CoA (n-C8:0CoA) + Diphosphate | cytosol | 6.2.1.3 | U0034_RS18640 | -